L-tryptophan biosynthesis in Marinobacter adhaerens

Class: Amino-acid biosynthesis. Proteins placed by automatic annotation (unreviewed entries).

Sub-pathway: L-tryptophan from chorismate
Step 1 of 5: anthranilate synthase (EC 4.1.3.27). Genes: trpE (HLV39_00930, A0A851HVL4)
  chorismate + L-glutamine = anthranilate + pyruvate + L-glutamate + H(+) [RHEA:21732]
Step 2 of 5: anthranilate phosphoribosyltransferase (EC 2.4.2.18). Genes: trpD (HLV39_00940, A0A851HMV9)
  N-(5-phospho-beta-D-ribosyl)anthranilate + diphosphate = 5-phospho-alpha-D-ribose 1-diphosphate + anthranilate [RHEA:11768]
Step 3 of 5: phosphoribosylanthranilate isomerase (EC 5.3.1.24). Genes: trpF (HLV39_03080, A0A851HN84)
  N-(5-phospho-beta-D-ribosyl)anthranilate = 1-(2-carboxyphenylamino)-1-deoxy-D-ribulose 5-phosphate [RHEA:21540]
Step 4 of 5: indole-3-glycerol-phosphate synthase (EC 4.1.1.48). Genes: trpC (HLV39_00945, A0A851HVM9)
  1-(2-carboxyphenylamino)-1-deoxy-D-ribulose 5-phosphate + H(+) = (1S,2R)-1-C-(indol-3-yl)glycerol 3-phosphate + CO2 + H2O [RHEA:23476]
Step 5 of 5: tryptophan synthase (EC 4.2.1.20). Genes: trpB (HLV39_03085, A0A851HLQ3), trpA (HLV39_03090, A0A851HU52)
  (1S,2R)-1-C-(indol-3-yl)glycerol 3-phosphate + L-serine = D-glyceraldehyde 3-phosphate + L-tryptophan + H2O [RHEA:10532]
